One subsystem of EMBL GEMs Clostridium tetanomorphum DSM 665, a genome-scale metabolic model of Clostridium tetanomorphum DSM 665: 7 reactions and 6 genes.
The model file names no subsystems; reactions are grouped by the subsystem or pathway that their identifiers have in BiGG, VMH, KEGG or MetaCyc, so a group may be only a fragment of its pathway.

- ATP + Deamino-NAD+ + L-Glutamine + H2O -> AMP + L-Glutamate + H+ + Nicotinamide adenine dinucleotide + Diphosphate in the cytosol. Nicotinate-mononucleotide adenylyltransferase (EC 6.3.5.1), encoded by WP_035149287.1 or WP_035151282.1.
- ATP + Nicotinate D-ribonucleoside -> ADP + H+ + Nicotinate D-ribonucleotide in the cytosol. Nicotinate D-ribonucleotide synthase (ATP) (EC 2.7.1.173), no gene assigned.
- H2O + Nicotinate D-ribonucleotide -> Phosphate + Nicotinate D-ribonucleoside in the cytosol. 5'-nucleotidase (EC 3.1.3.5), encoded by WP_035149916.1.
- H2O + NMN -> Phosphate + N Ribosylnicotinamide C11H15N2O5 in the cytosol. Nicotinamide ribonucleotide phosphohydrolase (EC 3.1.3.5), encoded by WP_035149916.1.
- Phosphate + N Ribosylnicotinamide C11H15N2O5 <-> H+ + Nicotinamide + Alpha-D-Ribose 1-phosphate in the cytosol. Purine nucleoside phosphorylase (EC 2.4.2.1), encoded by WP_035148655.1 or WP_035148656.1.
- H+ + Nicotinamide + 5-Phospho-alpha-D-ribose 1-diphosphate -> NMN + Diphosphate in the cytosol. NMN synthetase (EC 2.4.2.12), encoded by WP_035151280.1.
- H+ + Nicotinate + Alpha-D-Ribose 1-phosphate -> Phosphate + Nicotinate D-ribonucleoside in the cytosol. Nucleotide phosphatase (EC 2.4.2.1), encoded by WP_035148655.1.

Genes: WP_035149287.1, WP_035151282.1, WP_035149916.1, WP_035151280.1, WP_035148655.1, WP_035148656.1

Subsystem: NAD Metabolism